Organism: endosymbiont of Ridgeia piscesae. Proteins placed by automatic annotation (unreviewed entries).

Sub-pathway: glycine from L-serine
Step 1 of 1: glycine hydroxymethyltransferase (EC 2.1.2.1). Genes: glyA (Ga0074115_11460, A0A0T5YX81)
  (6R)-5,10-methylene-5,6,7,8-tetrahydrofolate + glycine + H2O = (6S)-5,6,7,8-tetrahydrofolate + L-serine [RHEA:15481]

Pathway: glycine biosynthesis (amino-acid biosynthesis) in endosymbiont of Ridgeia piscesae.
